Inositol phosphate metabolism in unclassified Bacteroides (metagenomic species pangenome msp_0149)
Subsystem of Gut microbiome atlas model msp_0149, a genome-scale metabolic model of unclassified Bacteroides (metagenomic species pangenome msp_0149). It holds 5 reactions.
The model file names no subsystems; reactions are grouped by the subsystem or pathway that their identifiers have in BiGG, VMH, KEGG or MetaCyc, so a group may be only a fragment of its pathway.

reaction | equation | compartment | EC | gene rule | PMID
myo-Inositol 1-phosphate phosphahydrolase | H2O + Inositol 1-phosphate → Phosphate + H+ + L-Inositol | cytosol | 3.1.3.25 | - | -
myo-Inositol 4-phosphate phosphahydrolase | H2O + Inositol 4-phosphate → Phosphate + H+ + L-Inositol | cytosol | 3.1.3.25 | - | -
2,4,6/3,5-Pentahydroxycyclohexanone hydro-lyase | 2-Inosose → H2O + DKDI | cytosol | 4.2.1.44 | - | -
rxn12147 | H2O + DKDI → H+ + 5-Deoxy glucuronic acid | cytosol | 3.7.1.-, 3.7.1.22 | - | -
ATP:1-Phosphatidyl-1D-myo-inositol 4-phosphotransferase | ATP + 1-Phosphatidyl-myo-inositol → ADP + Phosphatidylinositol 4-phosphate | cytosol | 2.7.1.67 | - | -